Organism: Methylobacterium symbioticum. Proteins placed by automatic annotation (unreviewed entries).

Member: thymidylate synthase (EC 2.1.1.45). Genes: thyA (MET9862_04769, A0A509EJ02)
  dUMP + (6R)-5,10-methylene-5,6,7,8-tetrahydrofolate = 7,8-dihydrofolate + dTMP [RHEA:12104]

Pathway: dTTP biosynthesis (pyrimidine metabolism) in Methylobacterium symbioticum.
